DTTP biosynthesis in Xenorhabdus bovienii str. kraussei Quebec

Class: Pyrimidine metabolism. Proteins placed by automatic annotation (unreviewed entries).

Member: thymidylate synthase (EC 2.1.1.45). Genes: thyA (XBKQ1_2900011, A0A077PK30)
  dUMP + (6R)-5,10-methylene-5,6,7,8-tetrahydrofolate = 7,8-dihydrofolate + dTMP [RHEA:12104]
